MapMan bin: Coenzyme metabolism > NAD/NADP biosynthesis > NAD synthase
Species: Cucumis sativus
Database: MapMan bin assignment (MapMan store resource 536)
Identifier: 7.9.4
Parent bin: Coenzyme metabolism > NAD/NADP biosynthesis

Genes assigned to this bin (1):
- csav3_5g001970
